Organism: Trinickia fusca. Proteins placed by automatic annotation (unreviewed entries).

Sub-pathway: 1-deoxy-D-xylulose 5-phosphate from D-glyceraldehyde 3-phosphate and pyruvate
Step 1 of 1: 1-deoxy-D-xylulose-5-phosphate synthase (EC 2.2.1.7). Genes: dxs (D7S89_14635, A0A494X9N0)
  D-glyceraldehyde 3-phosphate + pyruvate + H(+) = 1-deoxy-D-xylulose 5-phosphate + CO2 [RHEA:12605]

Pathway: 1-deoxy-D-xylulose 5-phosphate biosynthesis (metabolic intermediate biosynthesis) in Trinickia fusca.
